Pentose and glucuronate interconversions in Actinomyces viscosus C505
Subsystem of AGORA2 Actinomyces viscosus C505, a genome-scale metabolic model of Actinomyces viscosus C505, version 2.01. It holds 6 reactions and 8 genes.

1. L-arabinose isomerase (ARAI), EC 5.3.1.4
   L-arabinose <-> L-Ribulose  (cytosol)
   Genes: g.2332.peg.1376

2. L-ribulose-5-phosphate 3-epimerase (RB5PE), EC 5.1.3.22, 5.-.-.-
   L-Ribulose 5-phosphate <-> L-Xylulose 5-phosphate  (cytosol)
   Genes: 562973.4.1698_38.peg

3. L-ribulose-phosphate 4-epimerase (RBP4E), EC 5.1.3.4
   L-Ribulose 5-phosphate <-> D-xylulose 5-phosphate(2-)  (cytosol)
   Genes: g.2332.peg.296

4. Rhamnulokinase (RMK2), EC 2.7.1.5
   ATP + L-xylulose <-> ADP + H+ + L-Xylulose 1-phosphate  (cytosol)
   Genes: g.2332.peg.1749

5. UDPglucoseNAD+ oxidoreductase (UDPGDr), EC 1.1.1.22
   H2O + 2 NAD+ + UDPglucose <-> 3 H+ + 2 NADH + UDP-D-glucuronate  (cytosol)
   Genes: g.2332.peg.1037 or g.2332.peg.961 or g.2332.peg.1006

6. xylose isomerase (XYLI1), EC 5.3.1.5
   aldehydo-D-xylose <-> D-xylulose  (cytosol)
   Genes: g.2332.peg.88

Genes: g.2332.peg.1376, 562973.4.1698_38.peg, g.2332.peg.296, g.2332.peg.1749, g.2332.peg.1037, g.2332.peg.961, g.2332.peg.1006, g.2332.peg.88